A KEGG organism pathway
Organism: Mycolicibacterium goodii (Prokaryotes > Bacteria > Actinomycetota > Mycolicibacterium)
Genes are placed on KEGG's reference pathway by orthology. The organism may not use every step.

[Genes]
  AFA91_07005: peptidylprolyl isomerase [K03767; EC 5.2.1.8]

The pathway described above: Viral life cycle - HIV-1 - Mycolicibacterium goodii
KEGG pathway mgo03250
Class: Genetic Information Processing > Information processing in viruses
